Pathway: Vancomycin resistance - Dyella terrae
KEGG pathway dta01502
Organism: Dyella terrae (Prokaryotes > Bacteria > other Gammaproteobacteria > Dyella)
Derived from the reference map by orthology, which does not show that the pathway is active here.
Class: Human Diseases > Drug resistance: antimicrobial

Genes:
  DYST_03665: M15 family metallopeptidase [K08641; EC 3.4.13.22]
  DYST_03897: D-alanine--D-alanine ligase [K01921; EC 6.3.2.4]
  DYST_01708: alanine racemase [K01775; EC 5.1.1.1]
  DYST_03892: UDP-N-acetylmuramoyl-tripeptide--D-alanyl-D-alanine ligase [K01929; EC 6.3.2.10]
  DYST_03893: phospho-N-acetylmuramoyl-pentapeptide-transferase [K01000; EC 2.7.8.13]
  DYST_03895: MurG transferase [K02563; EC 2.4.1.227]
